EMBL GEMs Amycolatopsis jejuensis NRRL B 24427: Inorganic Ion Transport and Metabolism
Organism: Amycolatopsis jejuensis NRRL B 24427
29 reactions and 26 genes.
The model file names no subsystems; reactions are grouped by the subsystem or pathway that their identifiers have in BiGG, VMH, KEGG or MetaCyc, so a group may be only a fragment of its pathway.

reaction | equation | compartment | EC | gene rule | PMID
ASR: Arsenate reductase | Arsenate + 2 Reduced glutathione => Arsenite + Oxidized glutathione + H2O | cytosol | 1.20.4.1 | WP_033290402.1 | -
CLt3_2pp: Chloride transport out via proton antiport (2:1) (periplasm) | H+ [cytosol] + 2 Chloride [periplasm] => 2 Chloride [cytosol] + H+ [periplasm] | several | - | WP_033288084.1 | -
COBALT2t3pp: Cobalt (Co+2) transport out via proton antiport (periplasm) | Co2+ [cytosol] + H+ [periplasm] => H+ [cytosol] + Co2+ [periplasm] | several | - | WP_033288513.1 or WP_033293814.1 | -
ENTERGLCT1: Glycosyl transferase | Enterochelin + UDPglucose => H+ + UDP + Enterobactin monoglycosylated | cytosol | - | WP_033292719.1 or WP_084144873.1 | -
ENTERGLCT2: Glycosyl transferase | UDPglucose + Enterobactin monoglycosylated => H+ + UDP + Salmochelin-S4 | cytosol | - | WP_033292719.1 or WP_084144873.1 | -
FDMO: FMNH2-dependent monooxygenase | Reduced FMN + Isethionic acid + O2 => FMN + Glycolaldehyde + H+ + H2O + Sulfite | cytosol | 1.14.14.5 | WP_033287833.1 | -
FDMO2: FMNH2-dependent monooxygenase (methanesulfonate) | Reduced FMN + Methanesulfonate + O2 => Formaldehyde + FMN + H+ + H2O + Sulfite | cytosol | 1.14.14.5 | WP_033287833.1 | -
FDMO3: FMNH2-dependent monooxygenase (ethanesulfonate) | Ethanesulfonate + Reduced FMN + O2 => Acetaldehyde + FMN + H+ + H2O + Sulfite | cytosol | - | WP_033287833.1 | -
FEENTERtex: Enterochelin transport (secretion periplasm) | Enterochelin [periplasm] + H+ [periplasm] => H+ [cytosol] + Enterochelin [extracellular space] | several | - | - | -
MG2uabcpp: Magnesium (Mg+2) ABC transporter (ubtake, periplasm) | ATP [cytosol] + H2O [cytosol] + Magnesium [periplasm] => ADP [cytosol] + H+ [cytosol] + Magnesium [cytosol] + Phosphate [cytosol] | several | 3.6.3.2 | WP_033293480.1 or WP_033293481.1 or WP_033295119.1 | -
MN2t3pp: Manganese (Mn+2) transport out via proton antiport (periplasm) | Mn2+ [cytosol] + H+ [periplasm] => H+ [cytosol] + Mn2+ [periplasm] | several | - | WP_033288513.1 or WP_033293814.1 | -
NAt3_2pp: Sodium proton antiporter (H:NA is 2) (periplasm) | Sodium [cytosol] + 2 H+ [periplasm] => 2 H+ [cytosol] + Sodium [periplasm] | several | - | WP_033292951.1 | -
NAt3pp: Sodium transport out via proton antiport (cytoplasm to periplasm) | Sodium [cytosol] + H+ [periplasm] => H+ [cytosol] + Sodium [periplasm] | several | - | WP_084144612.1 or WP_084145423.1 | -
NH4tpp: Ammonia reversible transport (periplasm) | Ammonium [periplasm] <=> Ammonium [cytosol] | several | - | none (spontaneous) | -
O2tpp: O2 transport via diffusion (periplasm) | O2 [periplasm] <=> O2 [cytosol] | several | - | none (spontaneous) | -
PIt2rpp: Phosphate reversible transport via symport (periplasm) | H+ [periplasm] + Phosphate [periplasm] <=> H+ [cytosol] + Phosphate [cytosol] | several | - | WP_084145192.1 | -
PIuabcpp: Phosphate transport via ABC system (uptake, periplasm) | ATP [cytosol] + H2O [cytosol] + Phosphate [periplasm] => ADP [cytosol] + H+ [cytosol] + 2 Phosphate [cytosol] | several | 3.6.3.27 | WP_033289206.1 and WP_033289207.1 and WP_033296124.1 and WP_051791349.1 | -
SALCHS4tex: Salmochelin S4 transport secretion periplasm | H+ [periplasm] + Salmochelin-S4 [periplasm] => H+ [cytosol] + Salmochelin-S4 [extracellular space] | several | - | - | -
FE2abcpp: Iron (II) transport via ABC system (periplasm) | ATP [cytosol] + H2O [cytosol] + Fe2+ [periplasm] => ADP [cytosol] + Fe2+ [cytosol] + H+ [cytosol] + Phosphate [cytosol] | several | - | WP_033294213.1 | -
FE2t3pp: Iron (Fe+2) transport out via proton antiport (periplasm) | Fe2+ [cytosol] + H+ [periplasm] => H+ [cytosol] + Fe2+ [periplasm] | several | - | WP_033293814.1 | -
FE2t2pp: Iron (II) transport in via proton symport (periplasm) | Fe2+ [periplasm] + H+ [periplasm] => Fe2+ [cytosol] + H+ [cytosol] | several | - | WP_033292378.1 | -
FEROpp: Ferroxidase | 4 Fe2+ + 4 H+ + O2 => 4 Fe3+ + 2 H2O | periplasm | 1.16.3.1 | - | -
FE3abcpp: Iron (III) transport via ABC system (periplasm to cytoplasm) | ATP [cytosol] + H2O [cytosol] + Fe3+ [periplasm] => ADP [cytosol] + Fe3+ [cytosol] + H+ [cytosol] + Phosphate [cytosol] | several | 3.6.3.30 | WP_033291538.1 and WP_033291540.1 and WP_033293788.1 | -
Kt2pp: Potassium transport in via proton symport (periplasm) | H+ [periplasm] + Potassium [periplasm] => H+ [cytosol] + Potassium [cytosol] | several | - | WP_033291583.1 or WP_084144637.1 | -
Kt3pp: Potassium transport out via proton antiport (periplasm) | Potassium [cytosol] + H+ [periplasm] => H+ [cytosol] + Potassium [periplasm] | several | - | WP_033295079.1 or WP_084144612.1 | -
NI2t3pp: Nickle (Ni+2) transport out via proton antiport (periplasm) | Nickel [cytosol] + H+ [periplasm] => H+ [cytosol] + Nickel [periplasm] | several | - | WP_033288513.1 or WP_033293814.1 | -
NI2uabcpp: Nickel transport via ABC system (uptake, periplasm) | ATP [cytosol] + H2O [cytosol] + Nickel [periplasm] => ADP [cytosol] + H+ [cytosol] + Nickel [cytosol] + Phosphate [cytosol] | several | 3.6.3.24 | WP_033293480.1 | -
ZN2t3pp: Zinc (Zn+2) transport out via proton antiport (periplasm) | Zinc [cytosol] + H+ [periplasm] => H+ [cytosol] + Zinc [periplasm] | several | - | WP_033288513.1 or WP_033293814.1 | -
ZN2tpp: Zinc transport in via permease (no H+) | Zinc [periplasm] => Zinc [cytosol] | several | - | - | -